Pathway: Lipopolysaccharide biosynthesis - Acetobacter pasteurianus IFO 3283-07
KEGG pathway apu00540
Organism: Acetobacter pasteurianus IFO 3283-07 (Prokaryotes > Bacteria > Alphaproteobacteria > Acetobacter)
Genes are placed on KEGG's reference pathway by orthology. The organism may not use every step.
Class: Metabolism > Glycan biosynthesis and metabolism

[KDO2-lipid A biosynthesis, Raetz pathway, LpxL-LpxM type (module M00060, partly present)]
1. UDP-N-acetyl-alpha-D-glucosamine => UDP-3-O-(3-hydroxytetradecanoyl)-N-acetylglucosamine. (3R)-3-Hydroxytetradecanoyl-[acyl-carrier protein] + UDP-N-acetyl-alpha-D-glucosamine <=> Acyl-carrier protein + UDP-3-O-(3-hydroxytetradecanoyl)-N-acetylglucosamine (R04567, EC 2.3.1.129). Catalysed by UDP-N-acetylglucosamine acyltransferase: APA07_06600.
2. UDP-3-O-(3-hydroxytetradecanoyl)-N-acetylglucosamine => UDP-3-O-(3-hydroxytetradecanoyl)-D-glucosamine. UDP-3-O-(3-hydroxytetradecanoyl)-N-acetylglucosamine + H2O <=> UDP-3-O-(3-hydroxytetradecanoyl)-D-glucosamine + Acetate (R04587, EC 3.5.1.108). Catalysed by UDP-3-O-[3-hydroxymyristoyl] N-acetylglucosamine deacetylase: APA07_19060.
3. UDP-3-O-(3-hydroxytetradecanoyl)-D-glucosamine => UDP-2,3-bis(3-hydroxytetradecanoyl)glucosamine. UDP-3-O-(3-hydroxytetradecanoyl)-D-glucosamine + (3R)-3-Hydroxytetradecanoyl-[acyl-carrier protein] <=> UDP-2,3-bis(3-hydroxytetradecanoyl)glucosamine + Acyl-carrier protein (R04550, EC 2.3.1.191). Catalysed by UDP-3-O-[3-hydroxymyristoyl] glucosamine N-acyltransferase: APA07_06580.
4. UDP-2,3-bis(3-hydroxytetradecanoyl)glucosamine => Lipid X. UDP-2,3-bis(3-hydroxytetradecanoyl)glucosamine + H2O <=> UMP + Lipid X (R04549, EC 3.6.1.54). Catalysed by UDP-2,3-diacylglucosamine hydrolase: APA07_06610.
5. UDP-2,3-bis(3-hydroxytetradecanoyl)glucosamine + Lipid X => Lipid A disaccharide. UDP-2,3-bis(3-hydroxytetradecanoyl)glucosamine + Lipid X <=> UDP + Lipid A disaccharide (R04606, EC 2.4.1.182). Catalysed by lipid-A-disaccharide synthase: APA07_17390.
6. Lipid A disaccharide => 2,3,2'3'-Tetrakis(3-hydroxytetradecanoyl)-D-glucosaminyl-1,6-beta-D-glucosamine 1,4'-bisphosphate. ATP + Lipid A disaccharide <=> ADP + 2,3,2'3'-Tetrakis(3-hydroxytetradecanoyl)-D-glucosaminyl-1,6-beta-D-glucosamine 1,4'-bisphosphate (R04657, EC 2.7.1.130). Catalysed by tetraacyldisaccharide 4'-kinase: APA07_11680.
7. 2,3,2'3'-Tetrakis(3-hydroxytetradecanoyl)-D-glucosaminyl-1,6-beta-D-glucosamine 1,4'-bisphosphate => 3-Deoxy-D-manno-octulosonyl-lipid IV(A). 2,3,2'3'-Tetrakis(3-hydroxytetradecanoyl)-D-glucosaminyl-1,6-beta-D-glucosamine 1,4'-bisphosphate + CMP-3-deoxy-D-manno-octulosonate <=> 3-Deoxy-D-manno-octulosonyl-lipid IV(A) + CMP (R04658, EC 2.4.99.12). Catalysed by 3-deoxy-D-manno-octulosonic-acid transferase: APA07_11670.
8. 3-Deoxy-D-manno-octulosonyl-lipid IV(A) => KDO2-lipid IVA. 3-Deoxy-D-manno-octulosonyl-lipid IV(A) + CMP-3-deoxy-D-manno-octulosonate <=> KDO2-lipid IVA + CMP (R05074, EC 2.4.99.13). Catalysed by 3-deoxy-D-manno-octulosonic-acid transferase: APA07_11670.
9. KDO2-lipid IVA => Lauroyl-KDO2-lipid IV(A). Dodecanoyl-[acyl-carrier protein] + KDO2-lipid IVA <=> Lauroyl-KDO2-lipid IV(A) + Acyl-carrier protein (R05146, EC 2.3.1.241). Catalysed by Kdo2-lipid IVA lauroyltransferase/acyltransferase: APA07_11690.
10. Lauroyl-KDO2-lipid IV(A) => KDO2-lipid A. Reaction R05075. No gene is listed for this step.

[Further reactions]
  4'-Dephosphorylated 1-PEtN-KDO-lipid A => H. pylori KDO-lipid A. 4'-Dephosphorylated 1-PEtN-KDO-lipid A + H2O <=> H. pylori KDO-lipid A + (R)-3-(Tetradecanoyloxy)hexadecanoic acid (R12204, EC 3.1.1.-). Catalysed by lipid A 3-O-deacylase: APA07_11830.
  KDO2-lipid A => 3'-O-Deacylated KDO2-lipid A. KDO2-lipid A + H2O <=> 3'-O-Deacylated KDO2-lipid A + (R)-3-(Tetradecanoyloxy)tetradecanoic acid (R12196, EC 3.1.1.-). Catalysed by lipid A 3-O-deacylase: APA07_11830.
  D-Arabinose 5-phosphate => 3-Deoxy-D-manno-octulosonate 8-phosphate. 3-Deoxy-D-manno-octulosonate 8-phosphate + Orthophosphate <=> Phosphoenolpyruvate + D-Arabinose 5-phosphate + H2O (R03254, EC 2.5.1.55). Catalysed by 2-dehydro-3-deoxyphosphooctonate aldolase (KDO 8-P synthase): APA07_12280.
  3-Deoxy-D-manno-octulosonate => CMP-3-deoxy-D-manno-octulosonate. CTP + 3-Deoxy-D-manno-octulosonate <=> Diphosphate + CMP-3-deoxy-D-manno-octulosonate (R03351, EC 2.7.7.38). Catalysed by 3-deoxy-manno-octulosonate cytidylyltransferase (CMP-KDO synthetase): APA07_11880.
  D-glycero-beta-D-manno-Heptose 7-phosphate => D-glycero-beta-D-manno-Heptose 1,7-bisphosphate. ATP + D-glycero-beta-D-manno-Heptose 7-phosphate <=> ADP + D-glycero-beta-D-manno-Heptose 1,7-bisphosphate (R05646, EC 2.7.1.167). Catalysed by D-beta-D-heptose 7-phosphate kinase / D-beta-D-heptose 1-phosphate adenosyltransferase: APA07_06890.
  D-glycero-beta-D-manno-Heptose 1-phosphate => ADP-D-glycero-beta-D-manno-heptose. ATP + D-glycero-beta-D-manno-Heptose 1-phosphate <=> Diphosphate + ADP-D-glycero-beta-D-manno-heptose (R05644, EC 2.7.7.70). Catalysed by D-beta-D-heptose 7-phosphate kinase / D-beta-D-heptose 1-phosphate adenosyltransferase: APA07_06890.
  ADP-D-glycero-beta-D-manno-heptose <=> ADP-L-glycero-beta-D-manno-heptose (R05176, EC 5.1.3.20). Catalysed by ADP-L-glycero-D-manno-heptose 6-epimerase: APA07_22980.
  Octadecanoyl-[acyl-carrier protein] + H. pylori KDO2-lipid IVA <=> Stearoyl-KDO2-lipid IVA + Acyl-carrier protein (R12193, EC 2.3.1.-). Catalysed by Kdo2-lipid IVA lauroyltransferase/acyltransferase: APA07_11690.
  D-Arabinose 5-phosphate <=> D-Ribulose 5-phosphate (R01530, EC 5.3.1.13). Catalysed by arabinose-5-phosphate isomerase: kpsF_gutQ (APA07_06830).
  3-Deoxy-D-manno-octulosonyl-lipid IV(A) + CMP-3-deoxy-D-manno-octulosonate <=> Di[3-deoxy-D-manno-octulosonyl]-lipid IV(A) + CMP (R06285, EC 2.4.99.13). Catalysed by 3-deoxy-D-manno-octulosonic-acid transferase: APA07_11670.

[Other genes on the map]
  APA07_17340: lipopolysaccharide (LPS) heptosyltransferase [K02849; EC 2.4.99.25]
